# Virion - Human immunodeficiency virus - Carlito syrichta (Philippine tarsier)
KEGG pathway csyr03260
Organism: Carlito syrichta (Philippine tarsier) (Eukaryotes > Animals > Mammals > Primates)
Projected from a reference pathway through KEGG orthologs, so not all of it need apply to this organism.
Class: Genetic Information Processing > Information processing in viruses

[Genes]
- CCR5 (103273777): C-C chemokine receptor type 5 [K04180]
- CXCR4 (103273984): C-X-C chemokine receptor type 4 isoform X2 [K04189]
- CD4 (103252157): T-cell surface glycoprotein CD4 [K06454]
- 103257925: C-type lectin domain family 4 member L/M [K06563]
